A KEGG organism pathway
Organism: Mycobacterium lepraemurium (Prokaryotes > Bacteria > Actinomycetota > Mycobacterium)
Derived from the reference map by orthology, which does not show that the pathway is active here.

Reaction sequence 1
1. L-Glutamyl-tRNA(Glu) => (S)-4-Amino-5-oxopentanoate. L-Glutamyl-tRNA(Glu) + NADPH + H+ <=> (S)-4-Amino-5-oxopentanoate + tRNA(Glu) + NADP+ (R04109, EC 1.2.1.70). Catalysed by glutamyl-tRNA reductase: MLM_3804.
2. (S)-4-Amino-5-oxopentanoate => 5-Aminolevulinate. 5-Aminolevulinate <=> (S)-4-Amino-5-oxopentanoate (R02272, EC 5.4.3.8). Catalysed by glutamate-1-semialdehyde 2,1-aminomutase: MLM_3785.
3. 5-Aminolevulinate => Porphobilinogen. 2 5-Aminolevulinate <=> Porphobilinogen + 2 H2O (R00036, EC 4.2.1.24). Catalysed by porphobilinogen synthase: MLM_3801.
4. Porphobilinogen => Hydroxymethylbilane. 4 Porphobilinogen + H2O <=> Hydroxymethylbilane + 4 Ammonia (R00084, EC 2.5.1.61). Catalysed by hydroxymethylbilane synthase: MLM_3803.
5. Hydroxymethylbilane => Uroporphyrinogen III. Hydroxymethylbilane <=> Uroporphyrinogen III + H2O (R03165, EC 4.2.1.75). Catalysed by uroporphyrinogen III methyltransferase / synthase: MLM_3802.
6. Uroporphyrinogen III => Coproporphyrinogen III. Uroporphyrinogen III <=> Coproporphyrinogen III + 4 CO2 (R03197, EC 4.1.1.37). Catalysed by uroporphyrinogen decarboxylase: MLM_1544.
7. Coproporphyrinogen III => Coproporphyrin III. Coproporphyrinogen III + 3 Oxygen <=> Coproporphyrin III + 3 Hydrogen peroxide (R04178, EC 1.3.3.15). Catalysed by protoporphyrinogen/coproporphyrinogen III oxidase: MLM_1545.
8. Coproporphyrin III => Fe-coproporphyrin III. Fe-coproporphyrin III + 2 H+ <=> Coproporphyrin III + Fe2+ (R11329, EC 4.99.1.9). Catalysed by protoporphyrin/coproporphyrin ferrochelatase: MLM_1781.
9. Fe-coproporphyrin III => Heme. Fe-coproporphyrin III + 2 Hydrogen peroxide <=> Heme + 2 CO2 + 4 H2O (R11522, EC 1.3.98.5). Catalysed by hydrogen peroxide-dependent heme synthase: MLM_1546.

Reaction sequence 2
1. L-Glutamyl-tRNA(Glu) => (S)-4-Amino-5-oxopentanoate. Reaction R04109 (MLM_3804), as in step 1 of reaction sequence 1.
2. (S)-4-Amino-5-oxopentanoate => 5-Aminolevulinate. Reaction R02272 (MLM_3785), as in step 2 of reaction sequence 1.
3. 5-Aminolevulinate => Porphobilinogen. Reaction R00036 (MLM_3801), as in step 3 of reaction sequence 1.
4. Porphobilinogen => Hydroxymethylbilane. Reaction R00084 (MLM_3803), as in step 4 of reaction sequence 1.
5. Hydroxymethylbilane => Uroporphyrinogen III. Reaction R03165 (MLM_3802), as in step 5 of reaction sequence 1.
6. Uroporphyrinogen III => Precorrin 2. 2 S-Adenosyl-L-methionine + Uroporphyrinogen III <=> 2 S-Adenosyl-L-homocysteine + Precorrin 2 (R03194, EC 2.1.1.107). Catalysed by uroporphyrin-III C-methyltransferase / precorrin-2 dehydrogenase / sirohydrochlorin ferrochelatase: MLM_2932; uroporphyrinogen III methyltransferase / synthase: MLM_3802.
7. Precorrin 2 => Sirohydrochlorin. Precorrin 2 + NAD+ <=> Sirohydrochlorin + NADH + H+ (R03947, EC 1.3.1.76). Catalysed by uroporphyrin-III C-methyltransferase / precorrin-2 dehydrogenase / sirohydrochlorin ferrochelatase: MLM_2932.
8. Sirohydrochlorin => Siroheme. Siroheme + 2 H+ <=> Fe2+ + Sirohydrochlorin (R02864, EC 4.99.1.4). Catalysed by uroporphyrin-III C-methyltransferase / precorrin-2 dehydrogenase / sirohydrochlorin ferrochelatase: MLM_2932.

Reaction sequence 3 (genes listed for only part of it)
1. L-Glutamate => L-Glutamyl-tRNA(Glu). tRNA(Glu) + L-Glutamate + ATP <=> L-Glutamyl-tRNA(Glu) + Diphosphate + AMP (R05578, EC 6.1.1.17). Catalysed by glutamyl-tRNA synthetase: MLM_3051.
2. L-Glutamyl-tRNA(Glu) => (S)-4-Amino-5-oxopentanoate. Reaction R04109 (MLM_3804), as in step 1 of reaction sequence 1.
3. (S)-4-Amino-5-oxopentanoate => 5-Aminolevulinate. Reaction R02272 (MLM_3785), as in step 2 of reaction sequence 1.
4. 5-Aminolevulinate => Porphobilinogen. Reaction R00036 (MLM_3801), as in step 3 of reaction sequence 1.
5. Porphobilinogen => Hydroxymethylbilane. Reaction R00084 (MLM_3803), as in step 4 of reaction sequence 1.
6. Hydroxymethylbilane => Uroporphyrinogen III. Reaction R03165 (MLM_3802), as in step 5 of reaction sequence 1.
7. Uroporphyrinogen III => Coproporphyrinogen III. Reaction R03197 (MLM_1544), as in step 6 of reaction sequence 1.
8. Coproporphyrinogen III => Protoporphyrinogen IX. Reaction R03220 or R06895. No gene is listed for this step.
9. Protoporphyrinogen IX => Protoporphyrin. Protoporphyrinogen IX + 3 Oxygen <=> Protoporphyrin + 3 Hydrogen peroxide (R03222, EC 1.3.3.4). Catalysed by protoporphyrinogen/coproporphyrinogen III oxidase: MLM_1545.
10. Protoporphyrin => Heme. Protoporphyrin + Fe2+ <=> Heme + 2 H+ (R00310, EC 4.98.1.1). Catalysed by protoporphyrin/coproporphyrin ferrochelatase: MLM_1781.

Reaction sequence 4 (genes listed for only part of it)
1. Cob(II)yrinate a,c diamide => Adenosyl cobyrinate a,c diamide. 2 ATP + 2 Cob(II)yrinate a,c diamide + [Reduced NADPH---hemoprotein reductase] <=> 2 Triphosphate + 2 Adenosyl cobyrinate a,c diamide + [Oxidized NADPH---hemoprotein reductase] (R12184, EC 2.5.1.17). Catalysed by cob(I)alamin adenosyltransferase: MLM_2934.
2. Adenosyl cobyrinate a,c diamide => Adenosyl cobyrinate hexaamide. Reaction R05225. No gene is listed for this step.
3. Adenosyl cobyrinate hexaamide => Adenosyl cobinamide. ATP + Adenosyl cobyrinate hexaamide + (R)-1-Aminopropan-2-ol <=> ADP + Orthophosphate + Adenosyl cobinamide (R07302, EC 6.3.1.10). Catalysed by adenosylcobinamide-phosphate synthase: MLM_1932.
4. Adenosyl cobinamide => Adenosyl cobinamide phosphate. Adenosyl cobinamide + ATP <=> Adenosyl cobinamide phosphate + ADP (R05221, EC 2.7.1.156). Catalysed by adenosylcobinamide kinase / adenosylcobinamide-phosphate guanylyltransferase: MLM_1973. Alternatively: Adenosyl cobinamide + GTP <=> Adenosyl cobinamide phosphate + GDP (R06558, EC 2.7.1.156). Catalysed by adenosylcobinamide kinase / adenosylcobinamide-phosphate guanylyltransferase: MLM_1973.
  Alternative to steps 3-4: Adenosyl cobyrinate hexaamide => Adenosyl cobinamide phosphate. Adenosyl cobyrinate hexaamide + D-1-Aminopropan-2-ol O-phosphate + ATP <=> Adenosyl cobinamide phosphate + ADP + Orthophosphate (R06529, EC 6.3.1.10). Catalysed by adenosylcobinamide-phosphate synthase: MLM_1932.
5. Adenosyl cobinamide phosphate => Adenosine-GDP-cobinamide. Adenosyl cobinamide phosphate + GTP <=> Adenosine-GDP-cobinamide + Diphosphate (R05222, EC 2.7.7.62). Catalysed by adenosylcobinamide kinase / adenosylcobinamide-phosphate guanylyltransferase: MLM_1973.
6. New starting compound: Dimethylbenzimidazole => N1-(5-Phospho-alpha-D-ribosyl)-5,6-dimethylbenzimidazole. Nicotinate D-ribonucleotide + Dimethylbenzimidazole <=> Nicotinate + N1-(5-Phospho-alpha-D-ribosyl)-5,6-dimethylbenzimidazole + H+ (R04148, EC 2.4.2.21). Catalysed by nicotinate-nucleotide--dimethylbenzimidazole phosphoribosyltransferase: MLM_1972.
7. N1-(5-Phospho-alpha-D-ribosyl)-5,6-dimethylbenzimidazole => alpha-Ribazole. N1-(5-Phospho-alpha-D-ribosyl)-5,6-dimethylbenzimidazole + H2O <=> alpha-Ribazole + Orthophosphate (R04594, EC 3.1.3.73). Catalysed by ribonuclease H / adenosylcobalamin/alpha-ribazole phosphatase: MLM_1939.
8. Adenosine-GDP-cobinamide + alpha-Ribazole => Cobamide coenzyme. Cobamide coenzyme + GMP <=> Adenosine-GDP-cobinamide + alpha-Ribazole (R05223, EC 2.7.8.26). Catalysed by adenosylcobinamide-GDP ribazoletransferase: MLM_1971.

Further reactions
  Cobalt-precorrin 6 => Cobalt-dihydro-precorrin 6. Cobalt-precorrin 6 + NADH + H+ <=> Cobalt-dihydro-precorrin 6 + NAD+ (R05812, EC 1.3.1.106). Catalysed by precorrin-6A/cobalt-precorrin-6A reductase: MLM_2170.
  Precorrin 5 => Precorrin 6X. Precorrin 6X + Acetate + S-Adenosyl-L-homocysteine <=> Precorrin 5 + S-Adenosyl-L-methionine + H2O (R05219, EC 2.1.1.152). Catalysed by precorrin-6A synthase: MLM_1015.
  Precorrin 6X => Precorrin 6Y. Precorrin 6Y + NADP+ <=> Precorrin 6X + NADPH + H+ (R05150, EC 1.3.1.54). Catalysed by precorrin-6A/cobalt-precorrin-6A reductase: MLM_2170.
  Cob(I)yrinate a,c diamide => Adenosyl cobyrinate a,c diamide. Cob(I)yrinate a,c diamide + ATP <=> Adenosyl cobyrinate a,c diamide + Triphosphate (R05220, EC 2.5.1.17). Catalysed by cob(I)alamin adenosyltransferase: MLM_2934.
  Uroporphyrinogen I => Coproporphyrinogen I. Uroporphyrinogen I <=> Coproporphyrinogen I + 4 CO2 (R04972, EC 4.1.1.37). Catalysed by uroporphyrinogen decarboxylase: MLM_1544.
  Protoporphyrin => Magnesium protoporphyrin. ATP + Protoporphyrin + Magnesium cation + H2O <=> ADP + Orthophosphate + Magnesium protoporphyrin + 2 H+ (R03877, EC 6.6.1.1). Catalysed by magnesium chelatase subunit I: MLM_1035.
  Fe2+ => Fe3+. Oxygen + 4 Fe2+ + 4 H+ <=> 4 Fe3+ + 2 H2O (R00078, EC 1.16.3.1). Catalysed by bacterioferritin: MLM_2270.
  Biliverdin => Bilirubin. Bilirubin + Oxidised coenzyme F420-(gamma-Glu)n <=> Biliverdin + Reduced coenzyme F420-(gamma-Glu)n (R12481, EC 1.3.98.-). Catalysed by F420H(2)-dependent biliverdin reductase: MLM_2175.
  Heme => Heme O. Heme + H2O + trans,trans-Farnesyl diphosphate <=> Heme O + Diphosphate (R07411, EC 2.5.1.141). Catalysed by heme o synthase: MLM_1751.
  Heme O => Heme A. Heme O + H2O + 2 Acceptor <=> Heme A + 2 Reduced acceptor (R07412, EC 1.17.99.9). Catalysed by heme a synthase: MLM_1753.
  Adenosyl cobinamide => Adenosyl cobyrinate hexaamide. Adenosyl cobyrinate hexaamide + (R)-1-Aminopropan-2-ol <=> Adenosyl cobinamide + H2O (R05226, EC 3.5.1.90). Catalysed by adenosylcobinamide hydrolase: MLM_1928A.
  Cob(I)alamin => Cobamide coenzyme. ATP + Cob(I)alamin <=> Triphosphate + Cobamide coenzyme (R01492, EC 2.5.1.17). Catalysed by cob(I)alamin adenosyltransferase: MLM_2934.
  Cobinamide => Adenosyl cobinamide. ATP + Cobinamide <=> Triphosphate + Adenosyl cobinamide (R07268, EC 2.5.1.17). Catalysed by cob(I)alamin adenosyltransferase: MLM_2934.

Compounds on the reference map, across all species
L-Glutamate; Heme; Glycine; L-Threonine; Cobamide coenzyme; 5-Aminolevulinate; Bilirubin; Biliverdin; Cytochrome c; Cob(II)alamin; Siroheme; Cob(I)alamin; Porphobilinogen; Aquacob(III)alamin; Hydroxymethylbilane; Uroporphyrinogen III; Protoporphyrinogen IX; Hemoglobin; Chlorophyllide; Protoporphyrin; Precorrin 2; Uroporphyrin III; 4,5-Dioxopentanoate; Cyanocobalamin; Protochlorophyllide; L-Glutamyl-tRNA(Glu); Transferrin[Fe(II)]2; Dimethylbenzimidazole; Transferrin[Fe(III)]2; (R)-1-Aminopropan-2-ol; Coproporphyrinogen III; Aminoimidazole ribotide; Magnesium protoporphyrin; (S)-4-Amino-5-oxopentanoate; D-1-Aminopropan-2-ol O-phosphate; Magnesium protoporphyrin monomethyl ester; N1-(5-Phospho-alpha-D-ribosyl)-5,6-dimethylbenzimidazole; Chlorophyll a; Chlorophyll b; Uroporphyrinogen I; Uroporphyrin I; Coproporphyrinogen I; Coproporphyrin I; Coproporphyrin III; Precorrin 3A; Cobyrinate; Cobinamide; alpha-Ribazole; Coenzyme F430; Sirohydrochlorin; Apoferritin; Apotransferrin; Oxyhemoglobin; Myoglobin; Cytochrome a; Catalase; Peroxidase; (3Z)-Phycocyanobilin; Bilirubin beta-diglucuronide; L-Urobilinogen; I-Urobilinogen; D-Urobilinogen; L-Urobilin; Urobilin; D-Urobilin; Pheophytin a; Bacteriopheophytin; (3Z)-Phycoerythrobilin; (3Z)-Phytochromobilin; Precorrin 6Y; Precorrin 6X; Hydrogenobyrinate; Precorrin 3B; Precorrin 4; Precorrin 8X; Precorrin 5; Hydrogenobyrinate a,c diamide; Cob(II)yrinate a,c diamide; Cob(I)yrinate a,c diamide; Adenosyl cobyrinate a,c diamide; Adenosyl cobyrinate hexaamide; Adenosyl cobinamide; Adenosyl cobinamide phosphate; Adenosine-GDP-cobinamide; Bacteriochlorophyll a; Bacteriochlorophyll b; Cobalt-sirohydrochlorin; Cobalt-precorrin 4; Cobalt-precorrin 6; Cobalt-dihydro-precorrin 6; Cobalt-precorrin 8; 15,16-Dihydrobiliverdin; 13(1)-Hydroxy-magnesium-protoporphyrin IX 13-monomethyl ester; 13(1)-Oxo-magnesium-protoporphyrin IX 13-monomethyl ester; Divinylprotochlorophyllide; Divinyl chlorophyllide a; Divinylchlorophyll a; Zn-Bacteriochlorophyll a; L-Threonine O-3-phosphate; Fe2+; Fe3+; Heme A; Heme O; Cobalt-precorrin 5A; Cobalt-precorrin 5B; Cobalt-precorrin 7; 7(1)-Hydroxychlorophyllide a; Chlorophyllide b; Cobalt-factor III; Pheophorbide a; Red chlorophyll catabolite; Pyropheophorbide a; Primary fluorescent chlorophyll catabolite; 7(1)-Hydroxychlorophyll a; 3-Vinylbacteriochlorophyllide a; 3-Hydroxyethylbacteriochlorophyllide a; 3-Hydroxyethylchlorophyllide a; Bacteriochlorophyllide a; Bacteriochlorophyllide b; 8-Ethyl-12-methyl-3-vinylbacteriochlorophyllide d; Bacteriochlorophyllide d; Bacteriochlorophyllide c; Bacteriochlorophyll d; Bacteriochlorophyll c; Ferritin; 5-Oxo-delta-bilirubin; Geranylgeranyl bacteriochlorophyllide a; Fe-coproporphyrin III; 8,12-Diethyl-3-vinylbacteriochlorophyllide d; 12-Ethyl-8-propyl-3-vinylbacteriochlorophyllide d; 12-Ethyl-8-isobutyl-3-vinylbacteriochlorophyllide d; 8-Ethyl-12-methylbacteriochlorophyllide d; 8,12-Diethylbacteriochlorophyllide d; 12-Ethyl-8-propylbacteriochlorophyllide d; 12-Ethyl-8-isobutylbacteriochlorophyllide d; Geranylgeranyl bacteriochlorophyllide b; Nickel-sirohydrochlorin; Nickel-sirohydrochlorin a,c-diamide; 15,17(3)-Seco-F430-17(3)-acid; Bacteriochlorophyllide e; Biliverdin-IX-delta; Biliverdin-IX-beta; 5-Hydroxybenzimidazole; 12,18-Didecarboxysiroheme; Dihydro-heme d1; Heme d1; 5-Methoxybenzimidazole; 5-Methoxy-6-methylbenzimidazole

This pathway is Porphyrin metabolism - Mycobacterium lepraemurium.
KEGG pathway mlp00860
Class: Metabolism > Metabolism of cofactors and vitamins

Porphyrins are a group of chemical compounds with the backbone ring structure consisting of four linked pyrrole units. Metal complexes of porphyrins, as well as those of corrinoids with the one-carbon shorter ring structure, play important biological roles. They include iron-containing heme, magnesium-containing chlorophyll, nickel-containing coenzyme F430 and cobalt-containing cobamide (such as vitamin B12 coenzyme) as shown in this map.

Modules complete in this genome
  Siroheme biosynthesis, glutamyl-tRNA => siroheme (M00846)
  Heme biosynthesis, bacteria, glutamyl-tRNA => coproporphyrin III => heme (M00926)

Related pathways
  Purine metabolism; Alanine, aspartate and glutamate metabolism; Glycine, serine and threonine metabolism; Riboflavin metabolism
